Organism: Zoysia japonica

Inferred computationally, by protein orthology, from the curated rice pathway; names of forms and residue numbers follow that pathway's proteins.

Steps, following the curated links (steps without a link are placed after those that make their inputs):

1. 4,4-dimethyl-5alpha-cholesta-8-en-3-beta-ol+O2+NAD(P)H->4alpha-hydroxymethyl-4beta-methyl-5alpha-cholesta-8-en-3beta-ol+H2O+NAD(P)+
Equation: 4,4-dimethyl-5alpha-cholesta-8-en-3-beta-ol + O2 + NAD(P)H -> 4alpha-hydroxymethyl-4beta-methyl-5alpha-cholesta-8-en-3beta-ol + H2O + NAD(P)+
Compartment: cytosol
Catalysed by: Homologues of fatty acid hydroxylase (LOC_OS11G48020.1), C-4 methylsterol oxidase activity (EC 1.14.18.9)
Where:
  NAD(P)H = any of NADH, NADPH
  NAD(P)+ = any of NAD+, NADP+
  Homologues of fatty acid hydroxylase (LOC_OS11G48020.1) = any of Zjn_sc00008.1.g04870.1.sm.mk, Zjn_sc00788.1.g00010.1.sm.mkhc, Zjn_sc00016.1.g06870.1.sm.mkhc, Zjn_sc00096.1.g00130.1.sm.mkhc
Leads to: step 2

2. 4alpha-hydroxymethyl-4beta-methyl-5alpha-cholesta-8-en-3beta-ol+O2+NAD(P)H->4alpha-formyl-4beta-methyl-5alpha-cholesta-8-en-3beta-ol+H2O+NAD(P)+
Equation: 4alpha-hydroxymethyl-4beta-methyl-5alpha-cholesta-8-en-3beta-ol + O2 + NAD(P)H -> 4alpha-formyl-4beta-methyl-5alpha-cholesta-8-en-3beta-ol + H2O + NAD(P)+
Compartment: cytosol
Catalysed by: Homologues of fatty acid hydroxylase (LOC_OS11G48020.1), C-4 methylsterol oxidase activity (EC 1.14.18.9)
Leads to: step 3

3. 4alpha-formyl-4beta-methyl-5alpha-cholesta-8-en-3beta-ol+O2+NAD(P)H->4alpha-carboxy-4beta-methyl-5alpha-cholesta-8-en-3beta-ol+H2O+NAD(P)+
Equation: 4alpha-formyl-4beta-methyl-5alpha-cholesta-8-en-3beta-ol + O2 + NAD(P)H -> 4alpha-carboxy-4beta-methyl-5alpha-cholesta-8-en-3beta-ol + H2O + NAD(P)+
Compartment: cytosol
Catalysed by: Homologues of fatty acid hydroxylase (LOC_OS11G48020.1), C-4 methylsterol oxidase activity (EC 1.14.18.9)

4. 4alpha-methyl-cholesta-8-enol+O2+NAD(P)H->4alpha-hydroxymethyl-5alpha-cholesta-8-en-3beta-ol+H2O+NAD(P)+
Equation: 4alpha-methyl-cholesta-8-enol + O2 + NAD(P)H -> 4alpha-hydroxymethyl-5alpha-cholesta-8-en-3beta-ol + H2O + NAD(P)+
Compartment: cytosol
Catalysed by: Homologues of fatty acid hydroxylase (LOC_OS11G48020.1), C-4 methylsterol oxidase activity (EC 1.14.18.9)
Leads to: step 5

5. 4alpha-hydroxymethyl-5alpha-cholesta-8-en-3beta-ol+O2+NAD(P)H->4alpha-formyl-5alpha-cholesta-8-en-3beta-ol+H2O+NAD(P)+
Equation: 4alpha-hydroxymethyl-5alpha-cholesta-8-en-3beta-ol + O2 + NAD(P)H -> 4alpha-formyl-5alpha-cholesta-8-en-3beta-ol + H2O + NAD(P)+
Compartment: cytosol
Catalysed by: Homologues of fatty acid hydroxylase (LOC_OS11G48020.1), C-4 methylsterol oxidase activity (EC 1.14.18.9)
Leads to: step 6

6. 4alpha-formyl-5alpha-cholesta-8-en-3beta-ol+O2+NAD(P)H->4alpha-carboxy-5alpha-cholesta-8-en-3beta-ol+H2O+NAD(P)+
Equation: 4alpha-formyl-5alpha-cholesta-8-en-3beta-ol + O2 + NAD(P)H -> 4alpha-carboxy-5alpha-cholesta-8-en-3beta-ol + H2O + NAD(P)+
Compartment: cytosol
Catalysed by: Homologues of fatty acid hydroxylase (LOC_OS11G48020.1), C-4 methylsterol oxidase activity (EC 1.14.18.9)

7. Farnesyl-diphosphate farnesyltransferase
Equation: FAPP -> PPi + PSQPP
Compartment: cytosol
Catalysed by: Homologues of squalene synthetase (LOC_OS07G10130.1), obsolete farnesyl-diphosphate farnesyltransferase activity (EC 2.5.1.21)
Where:
  FAPP = 2-trans,6-trans-farnesyl diphosphate(3-)
  PSQPP = presqualene diphosphate
  Homologues of squalene synthetase (LOC_OS07G10130.1) = any of Zjn_sc00014.1.g07700.1.sm.mkhc, Zjn_sc00013.1.g07580.1.am.mkhc
Leads to: step 8

8. presqualene diphosphate+NAD(P)H->squalene+NAD(P)++diphosphate
Equation: PSQPP + NAD(P)H -> SQNE + NAD(P)+ + PPi
Compartment: cytosol
Catalysed by: Homologues of squalene synthetase (LOC_OS07G10130.1), obsolete farnesyl-diphosphate farnesyltransferase activity (EC 2.5.1.21)
Where:
  SQNE = squalene

9. zymostenol->lathosterol
Equation: ZSOL -> lathosterol
Compartment: cytosol
Catalysed by: Zjn_sc00005.1.g08410.1.sm.mkhc, cholestenol delta-isomerase activity (EC 5.3.3.5)
Where:
  ZSOL = zymosterol
  lathosterol = 5alpha-cholest-7-en-3beta-ol

Members (7): Zjn_sc00005.1.g08410.1.sm.mkhc, Zjn_sc00008.1.g04870.1.sm.mk, Zjn_sc00013.1.g07580.1.am.mkhc, Zjn_sc00014.1.g07700.1.sm.mkhc, Zjn_sc00016.1.g06870.1.sm.mkhc, Zjn_sc00096.1.g00130.1.sm.mkhc, Zjn_sc00788.1.g00010.1.sm.mkhc

These steps make up the pathway: Cholesterol biosynthesis II (via 24,25-dihydrolanosterol)
Plant Reactome R-ZJA-1119286; GO: obsolete cholesterol biosynthetic process via 24,25-dihydrolanosterol (GO:0033488)

Part of: Fatty acid and lipid metabolism